# RNA processing > pre-mRNA splicing > spliceosome-associated non-snRNP MOS4-associated complex (MAC) > associated components > component CRN/MAC10

Organism: Beta vulgaris
Source: MapMan bin assignment (PLAZA 5.0)

Genes assigned to this bin (2):
- EL10Ac2g04666
- EL10Ac5g12882

Identifier: 16.2.5.2.6
Parent bin: RNA processing > pre-mRNA splicing > spliceosome-associated non-snRNP MOS4-associated complex (MAC) > associated components
